Glutathione metabolism in Flavobacterium laiguense

Class: Sulfur metabolism. Proteins placed by automatic annotation (unreviewed entries).

Member: gamma-glutamyltransferase (EC 2.3.2.2); glutathione gamma-glutamate hydrolase (EC 3.4.19.13). Genes: ggt (DB891_16030, A0A2U1JMA9)
  an N-terminal (5-L-glutamyl)-[peptide] + an alpha-amino acid = 5-L-glutamyl amino acid + an N-terminal L-alpha-aminoacyl-[peptide] [RHEA:23904]
  glutathione + H2O = L-cysteinylglycine + L-glutamate [RHEA:28807]
  an S-substituted glutathione + H2O = an S-substituted L-cysteinylglycine + L-glutamate [RHEA:59468]
